Hedgehog signaling pathway - fly - Megalopta genalis
KEGG pathway mgen04341
Organism: Megalopta genalis (Eukaryotes > Animals > Insects > Hymenoptera)
The steps and any description are KEGG's general ones. This genome's genes are matched to them by orthology.
Class: Environmental Information Processing > Signal transduction

Interactions and regulation (reference wiring, genes placed by orthology)
* Key: -> activation, -| inhibition, => induced expression, =| repressed expression, --- binding, -+- dissociation, ..> indirect effect, -/- lost interaction, ... state change.
* ptc -| smo
* hh --- 117225439 [BOI]
* hh -> ptc (binding/association)
* 117225439 [BOI] --- ptc
* Su(fu) --- ci
* cos --- ci; Pka-C1/117228417 [PKA]; gish/117221125 [CSNK1A]; 117221214 [GSK3B]
* 117221214 [GSK3B] -> ci (phosphorylation)
* gish/117221125 [CSNK1A] -> ci (phosphorylation)
* Pka-C1/117228417 [PKA] -> ci (phosphorylation)
* Smurf -> ptc
* Su(fu) -| ci
* cos --- smo
* gish/117221125 [CSNK1A] -> smo (phosphorylation)
* Pka-C1/117228417 [PKA] -> smo (phosphorylation)
* Gprk2 -> smo (phosphorylation)
* The complex of slmb + Cul1 + SkpA + Roc1a ubiquitinates ci
* ci =| rdx/117227357 [SPOP]; ptc; 117219138 [BMP4]; 117221622 [EN]/117221717 [EN]
* The complex of Cul3 + rdx/117227357 [SPOP] ubiquitinates ci
* ci => rdx/117227357 [SPOP]; ptc; 117219138 [BMP4]; 117221622 [EN]/117221717 [EN]

Genes
* ptc (117228111): protein patched isoform X1 [K06225]
* smo (117229254): protein smoothened [K06226]
* cos (117224458): kinesin-like protein costa [K06227]
* Pka-C1 (117225072): cAMP-dependent protein kinase catalytic subunit 1 [K04345; EC 2.7.11.11]
* 117228417: cAMP-dependent protein kinase catalytic subunit 1-like [K04345; EC 2.7.11.11]
* 117221125: casein kinase I-like isoform X1 [K08957; EC 2.7.11.1]
* gish (117229643): casein kinase I isoform X1 [K08958; EC 2.7.11.1]
* 117221214: glycogen synthase kinase-3 beta-like isoform X1 [K03083; EC 2.7.11.26]
* ci (117222221): transcriptional activator cubitus interruptus [K16799]
* Su(fu) (117219705): suppressor of fused homolog [K06229]
* slmb (117221111): beta-TrCP [K03362]
* Cul1 (117226163): cullin-1 [K03347]
* SkpA (117229450): S-phase kinase-associated protein 1 [K03094]
* Roc1a (117217818): RING-box protein 1A [K03868; EC 2.3.2.32]
* rdx (117219671): speckle-type POZ protein isoform X1 [K10523]
* 117227357: protein roadkill-like [K10523]
* 117219138: protein decapentaplegic-like [K04662]
* 117221622: homeobox protein engrailed-1a-like [K09319]
* 117221717: segmentation polarity homeobox protein engrailed-like isoform X1 [K09319]
* hh (117218212): sonic hedgehog protein A [K06224]
* rasp (117220302): protein-cysteine N-palmitoyltransferase HHAT isoform X1 [K24678; EC 2.3.1.-]
* 117225439: interference hedgehog-like isoform X1 [K20245]
* Smurf (117225361): E3 ubiquitin-protein ligase SMURF1 isoform X1 [K04678; EC 2.3.2.26]
* Gprk2 (117219628): G protein-coupled receptor kinase 2 isoform X1 [K08291; EC 2.7.11.16]
* Cul3 (117229911): cullin-3 isoform X1 [K03869]
